Regulon: maker-scaffold9472-augustus-gene-0.32 targets
Species: Eragrostis tef
Database: PlantRegMap
Method: promoter motif matches that lie in conserved elements or pass the FunTFBS conservation filter

Targets with a functional binding site (FunTFBS) (10):
augustus_masked-scaffold2291-abinit-gene-0.4 snap_masked-scaffold4270-abinit-gene-1.9 maker-scaffold5505-augustus-gene-0.24 augustus_masked-scaffold11639-abinit-gene-0.12 maker-scaffold6078-augustus-gene-0.18 maker-scaffold3280-augustus-gene-2.23 maker-scaffold935-augustus-gene-0.30 maker-scaffold1569-snap-gene-0.22 maker-scaffold203-snap-gene-1.40 maker-scaffold3660-augustus-gene-0.17

Targets with a motif in a conserved element (53):
maker-scaffold21-augustus-gene-4.39, maker-scaffold1084-augustus-gene-1.33, snap_masked-scaffold1509-abinit-gene-1.22, maker-scaffold4784-augustus-gene-1.12, maker-scaffold21-augustus-gene-4.42, maker-scaffold6741-augustus-gene-0.25, maker-scaffold806-snap-gene-1.48, maker-scaffold940-snap-gene-0.45, snap_masked-scaffold1383-abinit-gene-1.4, maker-scaffold3724-augustus-gene-0.44, maker-scaffold3685-snap-gene-1.57, maker-scaffold2497-snap-gene-0.59, maker-scaffold5866-snap-gene-1.39, augustus_masked-scaffold2233-abinit-gene-0.1, maker-scaffold2871-snap-gene-1.57, maker-scaffold4604-snap-gene-0.39, maker-scaffold2923-snap-gene-1.43, maker-scaffold19794-snap-gene-0.7, snap_masked-scaffold2199-abinit-gene-1.27, snap_masked-scaffold1809-abinit-gene-0.16, augustus_masked-scaffold409-abinit-gene-2.1, maker-scaffold4888-augustus-gene-0.27, maker-scaffold4116-snap-gene-0.37, maker-scaffold2345-augustus-gene-0.41, augustus_masked-scaffold7018-abinit-gene-0.0,
maker-scaffold1815-snap-gene-0.39, snap_masked-scaffold1293-abinit-gene-0.26, snap_masked-scaffold346-abinit-gene-0.9, maker-scaffold768-augustus-gene-0.29, maker-scaffold4943-snap-gene-0.8, maker-scaffold2871-augustus-gene-1.38, maker-scaffold3052-augustus-gene-0.14, maker-scaffold17886-augustus-gene-0.9, snap_masked-scaffold699-abinit-gene-1.25, maker-scaffold939-snap-gene-0.40, maker-scaffold8077-snap-gene-0.37, maker-scaffold7009-augustus-gene-1.37, maker-scaffold2067-augustus-gene-1.25, maker-scaffold3287-snap-gene-0.38, maker-scaffold190-augustus-gene-2.32, maker-scaffold4291-augustus-gene-0.24, maker-scaffold2466-augustus-gene-1.39, maker-scaffold409-augustus-gene-2.50, maker-scaffold6670-augustus-gene-0.38, augustus_masked-scaffold620-abinit-gene-0.2, maker-scaffold9276-snap-gene-0.38, maker-scaffold3330-snap-gene-1.36, augustus_masked-scaffold620-abinit-gene-0.3, maker-scaffold4026-augustus-gene-0.27, maker-scaffold11721-snap-gene-0.16,
maker-scaffold610-augustus-gene-3.41, snap_masked-scaffold939-abinit-gene-0.11, maker-scaffold8372-augustus-gene-0.41
